EMBL GEMs Polaribacter dokdonensis DSW 5: Oxidative Phosphorylation
Organism: Polaribacter dokdonensis DSW 5
11 reactions and 14 genes.
The model file names no subsystems; reactions are grouped by the subsystem or pathway that their identifiers have in BiGG, VMH, KEGG or MetaCyc, so a group may be only a fragment of its pathway.

1. Glycerol-3-phosphate dehydrogenase (ubiquinone-8) (G3PD5)
   Glycerol 3-phosphate + Ubiquinone-8 → Dihydroxyacetone phosphate + Ubiquinol-8  (cytosol)
   Genes: WP_053973808.1

2. Glycerol-3-phosphate dehydrogenase (menaquinone-8) (G3PD6)
   Glycerol 3-phosphate + Menaquinone 8 → Dihydroxyacetone phosphate + Menaquinol 8  (cytosol)
   Genes: WP_053973808.1

3. Glucose dehydrogenase (ubiquinone-8 as acceptor) (periplasm) (GLCDpp)
   Ubiquinone-8 [cytosol] + D-Glucose [periplasm] + H2O [periplasm] → Ubiquinol-8 [cytosol] + D-Gluconate [periplasm] + H+ [periplasm]
   Genes: WP_053972875.1

4. NADH dehydrogenase (menaquinone-8 & 0 protons) (NADH10)
   H+ + Menaquinone 8 + NADH → Menaquinol 8 + NAD+  (cytosol)
   Genes: WP_053973096.1

5. NADH dehydrogenase (ubiquinone-8 ) (NADH5)
   H+ + NADH + Ubiquinone-8 → NAD+ + Ubiquinol-8  (cytosol)
   Genes: WP_053973096.1

6. NADPH Quinone Reductase (Ubiquinone-8) (NADPHQR2)
   H+ + NADPH + Ubiquinone-8 → NADP+ + Ubiquinol-8  (cytosol)
   Genes: WP_053974241.1 or WP_053975181.1

7. QRr
   H+ + NADPH + Ubiquinone → NADP+ + Ubiquinol  (cytosol)
   Genes: WP_053974241.1

8. Thioredoxin reductase (NADPH) (TRDR), EC 1.8.1.9
   H+ + NADPH + Oxidized thioredoxin → NADP+ + Reduced thioredoxin  (cytosol)
   Genes: WP_053972874.1 or WP_053973116.1 or WP_053973564.1 or WP_053973572.1 or WP_053973871.1 or WP_053974029.1 or WP_053974277.1 or (WP_015480982.1 and WP_053972874.1) or (WP_053972858.1 and WP_053972874.1) or (WP_053972874.1 and WP_053973871.1)

9. Dimethyl sulfoxide reductase (Demethylmenaquinol 8) (DMSOR2e)
   2-Demethylmenaquinol 8 [cytosol] + Dimethyl sulfoxide [extracellular space] → 2-Demethylmenaquinone 8 [cytosol] + Dimethyl sulfide [extracellular space] + H2O [extracellular space]

10. Glycerol-3-phosphate dehydrogenase (demethylmenaquinone-8) (G3PD7), EC 1.1.99.5
   2-Demethylmenaquinone 8 + Glycerol 3-phosphate → 2-Demethylmenaquinol 8 + Dihydroxyacetone phosphate  (cytosol)
   Genes: WP_053973808.1

11. NADH dehydrogenase (demethylmenaquinone-8 & 0 protons) (NADH9)
   2-Demethylmenaquinone 8 + H+ + NADH → 2-Demethylmenaquinol 8 + NAD+  (cytosol)
   Genes: WP_053973096.1